Fatty acid biosynthesis in Trichlorobacter lovleyi SZ

Class: Lipid metabolism. Proteins placed by automatic annotation (unreviewed entries).

Member: enoyl-[acyl-carrier-protein] reductase (NADH) (EC 1.3.1.9). Genes: Glov_3422 (B3E224), Glov_2912 (B3E8E3)
  a 2,3-saturated acyl-[ACP] + NAD(+) = a (2E)-enoyl-[ACP] + NADH + H(+) [RHEA:10240]
Member: beta-ketoacyl-[acyl-carrier-protein] synthase III (EC 2.3.1.180). Genes: fabH (Glov_0418, B3E1Q4), fabH (Glov_1939, B3E2J8), fabH (Glov_2418, B3E5P3)
  malonyl-[ACP] + acetyl-CoA + H(+) = 3-oxobutanoyl-[ACP] + CO2 + CoA [RHEA:12080]
Member: 3-oxoacyl-[acyl-carrier-protein] reductase (EC 1.1.1.100). Genes: Glov_1936 (B3E2J5)
  a (3R)-hydroxyacyl-[ACP] + NADP(+) = a 3-oxoacyl-[ACP] + NADPH + H(+) [RHEA:17397]
Member: beta-ketoacyl-[acyl-carrier-protein] synthase I (EC 2.3.1.41); beta-ketoacyl-[acyl-carrier-protein] synthase II (EC 2.3.1.179). Genes: Glov_1934 (B3E2J3)
  a fatty acyl-[ACP] + malonyl-[ACP] + H(+) = a 3-oxoacyl-[ACP] + holo-[ACP] + CO2 [RHEA:22836]
  (9Z)-hexadecenoyl-[ACP] + malonyl-[ACP] + H(+) = 3-oxo-(11Z)-octadecenoyl-[ACP] + holo-[ACP] + CO2 [RHEA:55040]
Other members. Genes: Glov_2268 (B3E4P8), Glov_1597 (B3E9N7)
